Serine biosynthesis in Paraneptunicella aestuarii NBU2194

Genome GCF_019900845.1 (Gammaproteobacteria); 4 of 4 orthologous groups present.

- SerA, Phosphoglycerate dehydrogenase (COG0111; EC 1.1.1.95): KIH87_RS04230 (WP_232360292.1, 323 aa), KIH87_RS05645 (WP_232360563.1, 409 aa), KIH87_RS12235 (WP_232358149.1, 373 aa), KIH87_RS18835 (WP_232359392.1, 391 aa)
  (2R)-3-phosphoglycerate + NAD(+) = 3-phosphooxypyruvate + NADH + H(+)
- SerC, Phosphoserine aminotransferase (COG1932; EC 2.6.1.52): KIH87_RS18830 (WP_232359391.1, 371 aa)
  (1) O-phospho-L-serine + 2-oxoglutarate = 3-phosphooxypyruvate + L-glutamate. (2) 4-(phosphooxy)-L-threonine + 2-oxoglutarate = (R)-3-hydroxy-2-oxo-4-phosphooxybutanoate + L-glutamate
- SerB, Phosphoserine phosphatase (COG0560; EC 3.1.3.3): KIH87_RS00420 (WP_232359574.1, 300 aa), KIH87_RS06910 (WP_232360802.1, 331 aa)
  (1) O-phospho-L-serine + H2O = L-serine + phosphate. (2) O-phospho-D-serine + H2O = D-serine + phosphate
- GlyA, Glycine/serine hydroxymethyltransferase (COG0112; EC 2.1.2.1): KIH87_RS12555 (WP_232358212.1, 418 aa)
  (6R)-5,10-methylene-5,6,7,8-tetrahydrofolate + glycine + H2O = (6S)-5,6,7,8-tetrahydrofolate + L-serine
